L-lysine degradation via saccharopine pathway in Sphingopyxis witflariensis

Class: Amino-acid degradation. Proteins placed by automatic annotation (unreviewed entries).

Sub-pathway: glutaryl-CoA from L-lysine
Step 6 of 6: dihydrolipoyllysine-residue succinyltransferase (EC 2.3.1.61). Genes: CDQ91_09635 (A0A246JXR3)
  N(6)-[(R)-dihydrolipoyl]-L-lysyl-[protein] + succinyl-CoA = N(6)-[(R)-S(8)-succinyldihydrolipoyl]-L-lysyl-[protein] + CoA [RHEA:15213]
